Organism: Neolewinella aurantiaca. Proteins placed by automatic annotation (unreviewed entries).

Sub-pathway: acetyl-CoA from acetate
Step 1 of 2: acetate kinase (EC 2.7.2.1). Genes: ackA (FUA23_07500, A0A5C7FJP5)
  acetate + ATP = acetyl phosphate + ADP [RHEA:11352]

Pathway: acetyl-CoA biosynthesis (metabolic intermediate biosynthesis) in Neolewinella aurantiaca.
